MapMan bin: Chromatin organisation > post-translational histone modification > histone lysine methylation > class-I histone methyltransferase activities > PRC2 histone methylation complex > associated protein factors > chromatin-silencing modulator (ALP2)
Species: Brachypodium distachyon
Database: MapMan bin assignment (PLAZA 5.0)
Identifier: 12.3.3.2.1.2.5
Parent bin: Chromatin organisation > post-translational histone modification > histone lysine methylation > class-I histone methyltransferase activities > PRC2 histone methylation complex > associated protein factors

Genes assigned to this bin (1):
- LOC100839766 (swi5-dependent recombination DNA repair protein 1 homolog)
